Tricarboxylic acid cycle in Botrytis cinerea

Class: Carbohydrate metabolism. Proteins placed by automatic annotation (unreviewed entries).

Sub-pathway: fumarate from succinate (eukaryal route)
Step 1 of 1: succinate dehydrogenase (EC 1.3.5.1). Genes: D2IH05, D2IH06, D2IH07, D2IH08, D2IH09, D2IH10
  a quinone + succinate = fumarate + a quinol [RHEA:40523]
